Hyaluronan biosynthesis in Calypte anna

Class: Glycan biosynthesis. Proteins placed by automatic annotation (unreviewed entries).

Member: hyaluronan synthase (EC 2.4.1.212). Genes: N300_08483 (A0A091IBW6)
  N-acetyl-beta-D-glucosaminyl-(1->4)-[hyaluronan](n) + UDP-alpha-D-glucuronate = [hyaluronan](n+1) + UDP + H(+) [RHEA:12528]
  [hyaluronan](n) + UDP-N-acetyl-alpha-D-glucosamine = N-acetyl-beta-D-glucosaminyl-(1->4)-[hyaluronan](n) + UDP + H(+) [RHEA:20465]
